AGORA2 Bacteroides coprophilus DSM 18228: Vitamin B2 metabolism
Organism: Bacteroides coprophilus DSM 18228
13 reactions and 12 genes.

reaction | equation | compartment | EC | gene rule | PMID
3,4-Dihydroxy-2-butanone-4-phosphate synthase | D-ribulose 5-phosphate(2-) → 3,4-dihydroxy-2-butanone 4-phosphate + Formate + H+ | cytosol | 4.1.99.12 | 547042.5.2955_6.peg | -
riboflavin synthase | 4-(1-D-Ribitylamino)-5-aminouracil + 3,4-dihydroxy-2-butanone 4-phosphate → 6,7-Dimethyl-8-(1-D-ribityl)lumazine + 2 H2O + phosphate | cytosol | 2.5.1.9 | 547042.5.341_8.peg | -
riboflavin synthase | 2 6,7-Dimethyl-8-(1-D-ribityl)lumazine → 4-(1-D-Ribitylamino)-5-aminouracil + Riboflavin | cytosol | 2.5.1.9 | 547042.5.631_10.peg | -
Riboflavin Kinase | ATP + Riboflavin → ADP + FMN + H+ | cytosol | 2.7.1.26 | 547042.5.154_17_19.peg | -
FMN Adenylyltransferase | ATP + FMN + H+ → FAD + Diphosphate | cytosol | 2.7.7.2 | 547042.5.154_17_19.peg | -
FMN reductase | FMN + H+ + NADPH → Reduced FMN + NADP+ | cytosol | 1.5.1.29 | 547042.5.peg.3266 | -
diaminohydroxyphosphoribosylaminopryrimidine deaminase (25drapp) | 2,5-Diamino-6-(ribosylamino)-4-(3H)-pyrimidinone 5-phosphate + H2O + H+ → 5-Amino-6-(5-phosphoribosylamino)uracil + Ammonium | cytosol | 3.5.4.26 | 547042.5.2179_2_5.peg | -
5-amino-6-(5-phosphoribosylamino)uracil reductase | 5-Amino-6-(5-phosphoribosylamino)uracil + H+ + NADPH → 5-Amino-6-(5-phosphoribitylamino)uracil + NADP+ | cytosol | 1.1.1.193 | 547042.5.2179_2_5.peg | -
pyrimidine phosphatase | 5-Amino-6-(5-phosphoribitylamino)uracil + H2O → 4-(1-D-Ribitylamino)-5-aminouracil + phosphate | cytosol | 3.1.3.- | - | -
GTP cyclohydrolase II | GTP + 3 H2O → 2,5-Diamino-6-hydroxy-4-(5-phosphoribosylamino)-pyrimidine + Formate + 2 H+ + Diphosphate | cytosol | 3.5.4.25 | 547042.5.2955_6.peg | -
diaminohydroxyphosphoribosylaminopyrimidine deaminase | 2,5-Diamino-6-hydroxy-4-(5-phosphoribosylamino)-pyrimidine + H2O + H+ → 5-Amino-6-(5-phosphoribosylamino)uracil + Ammonium | cytosol | 3.5.4.26 | 547042.5.peg.2179 | -
GTP diphosphokinase | ATP + GTP → AMP + Guanosine 3-diphosphate 5-triphosphate + H+ | cytosol | 2.7.6.5 | 547042.5.peg.2257 or 547042.5.peg.987 | -
5-Nucleotidase (dTMP) | H2O + NMN → phosphate + N-Ribosylnicotinamide | cytosol | 3.1.3.35, 3.1.3.5, 3.1.3.89 | 547042.5.peg.1230 or (547042.5.peg.2947 and 547042.5.peg.2948) | -